Pathway: Starch and sucrose metabolism - Theileria parva
KEGG pathway tpv00500
Organism: Theileria parva (Eukaryotes > Protists > Alveolates > Apicomplexans)
Projected from a reference pathway through KEGG orthologs, so not all of it need apply to this organism.
Class: Metabolism > Carbohydrate metabolism

Reactions
  D-Glucose => D-Glucose 6-phosphate. ATP + D-Glucose <=> ADP + D-Glucose 6-phosphate (R00299, EC 2.7.1.1). Catalysed by hexokinase: TP01_0043, TP01_0045.
  D-Glucose 6-phosphate <=> D-Fructose 6-phosphate (R00771, EC 5.3.1.9). Catalysed by glucose-6-phosphate isomerase: TP03_0346.
  UDP-glucose + D-Glucose 6-phosphate => alpha,alpha'-Trehalose 6-phosphate. UDP-glucose + alpha-D-Glucose 6-phosphate <=> UDP + alpha,alpha'-Trehalose 6-phosphate (R02737, EC 2.4.1.15). Catalysed by trehalose 6-phosphate synthase/phosphatase: TP01_0595.
  alpha,alpha'-Trehalose 6-phosphate => alpha,alpha-Trehalose. alpha,alpha'-Trehalose 6-phosphate + H2O <=> alpha,alpha-Trehalose + Orthophosphate (R02778, EC 3.1.3.12). Catalysed by trehalose 6-phosphate synthase/phosphatase: TP01_0595.
  D-Fructose => D-Fructose 6-phosphate. ATP + D-Fructose <=> ADP + D-Fructose 6-phosphate (R00760, EC 2.7.1.1). Catalysed by hexokinase: TP01_0043, TP01_0045.

Compounds on the reference map, across all species
UDP-glucose; D-Glucose; D-Fructose 6-phosphate; Sucrose; D-Glucose 6-phosphate; D-Fructose; D-Glucose 1-phosphate; Cellobiose; Maltose; Isomaltose; Starch; Dextran; GDP-glucose; ADP-glucose; CDP-glucose; beta-D-Glucose 1-phosphate; alpha,alpha'-Trehalose 6-phosphate; Amylose; Dextrin; Cellulose; beta-D-Glucoside; 1,3-beta-D-Glucan; Cyclomaltodextrin; alpha,alpha-Trehalose; alpha-D-Glucose 1,6-bisphosphate; Levanbiose; Cellodextrin; Maltodextrin; Sucrose 6'-phosphate; Maltose 6'-phosphate; (2,1-beta-D-Fructosyl)n; 6-Phospho-beta-D-glucosyl-(1,4)-D-glucose; 3-Ketosucrose; Levan; 1-alpha-D-[(1->4)-alpha-D-Glucosyl](n-1)-alpha-D-glucopyranoside; Sucrose 6-phosphate; alpha-Maltose 1-phosphate

Related pathways
  Glycolysis / Gluconeogenesis; Amino sugar and nucleotide sugar metabolism
